Organism: Glycine max
Source: MapMan bin assignment (PLAZA 5.0)

Genes assigned to this bin (4):
LOC100796816, LOC100790504, Glyma.18G146600, LOC100810330

MapMan bin: Cytoskeleton organisation > plastid movement > accessory motility factor (KAC)
Identifier: 20.5.2
Parent bin: Cytoskeleton organisation > plastid movement
